Organism: Corynebacterium gerontici. Proteins placed by automatic annotation (unreviewed entries).

Sub-pathway: dimethylallyl diphosphate from (2E)-4-hydroxy-3-methylbutenyl diphosphate
Step 1 of 1: 4-hydroxy-3-methylbut-2-enyl diphosphate reductase (EC 1.17.7.4). Genes: ispH (CGERO_04030, A0A3G6J022)
  isopentenyl diphosphate + 2 oxidized [2Fe-2S]-[ferredoxin] + H2O = (2E)-4-hydroxy-3-methylbut-2-enyl diphosphate + 2 reduced [2Fe-2S]-[ferredoxin] + 2 H(+) [RHEA:24488]
  dimethylallyl diphosphate + 2 oxidized [2Fe-2S]-[ferredoxin] + H2O = (2E)-4-hydroxy-3-methylbut-2-enyl diphosphate + 2 reduced [2Fe-2S]-[ferredoxin] + 2 H(+) [RHEA:24825]

Sub-pathway: dimethylallyl diphosphate from isopentenyl diphosphate
Step 1 of 1: isopentenyl-diphosphate Delta-isomerase (EC 5.3.3.2). Genes: idi (CGERO_08005, A0A3G6J4M6)
  isopentenyl diphosphate = dimethylallyl diphosphate [RHEA:23284]

Pathway: dimethylallyl diphosphate biosynthesis (isoprenoid biosynthesis) in Corynebacterium gerontici.
